Carbon fixation in photosynthetic organisms - Thermococcus camini
KEGG pathway tcq00710
Organism: Thermococcus camini (Prokaryotes > Archaea > Methanobacteriota > Thermococcus)
Projected from a reference pathway through KEGG orthologs, so not all of it need apply to this organism.
Class: Metabolism > Energy metabolism

[Reactions]
* CO2 + D-Ribulose 1,5-bisphosphate => 3-Phospho-D-glycerate. D-Ribulose 1,5-bisphosphate + CO2 + H2O <=> 2 3-Phospho-D-glycerate (R00024, EC 4.1.1.39). Catalysed by ribulose-bisphosphate carboxylase large chain: rbcL (TIRI35C_1664).
* 3-Phospho-D-glycerate => 3-Phospho-D-glyceroyl phosphate. ATP + 3-Phospho-D-glycerate <=> ADP + 3-Phospho-D-glyceroyl phosphate (R01512, EC 2.7.2.3). Catalysed by phosphoglycerate kinase: pgk (TIRI35C_1458).
* 3-Phospho-D-glyceroyl phosphate => D-Glyceraldehyde 3-phosphate. D-Glyceraldehyde 3-phosphate + Orthophosphate + NAD+ <=> 3-Phospho-D-glyceroyl phosphate + NADH + H+ (R01061, EC 1.2.1.59). Catalysed by glyceraldehyde-3-phosphate dehydrogenase (NAD(P)+) (phosphorylating): gap (TIRI35C_1030).
* 3-Phospho-D-glyceroyl phosphate => D-Glyceraldehyde 3-phosphate. D-Glyceraldehyde 3-phosphate + Orthophosphate + NADP+ <=> 3-Phospho-D-glyceroyl phosphate + NADPH + H+ (R01063, EC 1.2.1.59). Catalysed by glyceraldehyde-3-phosphate dehydrogenase (NAD(P)+) (phosphorylating): gap.
* D-Glyceraldehyde 3-phosphate <=> Glycerone phosphate (R01015, EC 5.3.1.1). Catalysed by triosephosphate isomerase (TIM): tpiA (TIRI35C_2146).
* D-Glyceraldehyde 3-phosphate + Glycerone phosphate => D-Fructose 1,6-bisphosphate. D-Fructose 1,6-bisphosphate <=> Glycerone phosphate + D-Glyceraldehyde 3-phosphate (R01068, EC 4.1.2.13). Catalysed by fructose-bisphosphate aldolase, class I: fba (TIRI35C_1329).
* D-Erythrose 4-phosphate + Glycerone phosphate => Sedoheptulose 1,7-bisphosphate. Sedoheptulose 1,7-bisphosphate <=> Glycerone phosphate + D-Erythrose 4-phosphate (R01829, EC 4.1.2.13). Catalysed by fructose-bisphosphate aldolase, class I: fba.
* D-Ribose 5-phosphate <=> D-Ribulose 5-phosphate (R01056, EC 5.3.1.6). Catalysed by ribose 5-phosphate isomerase A: rpiA (TIRI35C_0537).
* Phosphoenolpyruvate => Oxaloacetate. Orthophosphate + Oxaloacetate <=> H2O + Phosphoenolpyruvate + CO2 (R00345, EC 4.1.1.31). Catalysed by phosphoenolpyruvate carboxylase: ppcA (TIRI35C_1437).
